Peptidoglycan biosynthesis in Haloferula luteola

Class: Cell wall biogenesis. Proteins placed by automatic annotation (unreviewed entries).

Member: D-alanine--D-alanine ligase (EC 6.3.2.4). Genes: ddl (HNR46_002578, A0A840V470)
  2 D-alanine + ATP = D-alanyl-D-alanine + ADP + phosphate + H(+) [RHEA:11224]
Member: glutamate racemase (EC 5.1.1.3). Genes: murI (HNR46_003090, A0A840V4C8)
  L-glutamate = D-glutamate [RHEA:12813]
Member: UDP-N-acetylmuramoyl-L-alanine--D-glutamate ligase (EC 6.3.2.9). Genes: murD (HNR46_002189, A0A840VDJ3)
  UDP-N-acetyl-alpha-D-muramoyl-L-alanine + D-glutamate + ATP = UDP-N-acetyl-alpha-D-muramoyl-L-alanyl-D-glutamate + ADP + phosphate + H(+) [RHEA:16429]
Member: UDP-N-acetylglucosamine 1-carboxyvinyltransferase (EC 2.5.1.7). Genes: murA (HNR46_004156, A0A840V7E1)
  phosphoenolpyruvate + UDP-N-acetyl-alpha-D-glucosamine = UDP-N-acetyl-3-O-(1-carboxyvinyl)-alpha-D-glucosamine + phosphate [RHEA:18681]
Member: UDP-N-acetylmuramate--L-alanine ligase (EC 6.3.2.8); UDP-N-acetylmuramate dehydrogenase (EC 1.3.1.98). Genes: murB (HNR46_002577, A0A840V2W7)
  UDP-N-acetyl-alpha-D-muramate + L-alanine + ATP = UDP-N-acetyl-alpha-D-muramoyl-L-alanine + ADP + phosphate + H(+) [RHEA:23372]
  UDP-N-acetyl-alpha-D-muramate + NADP(+) = UDP-N-acetyl-3-O-(1-carboxyvinyl)-alpha-D-glucosamine + NADPH + H(+) [RHEA:12248]
Member: UDP-N-acetylmuramoyl-L-alanyl-D-glutamate--2,6-diaminopimelate ligase (EC 6.3.2.13). Genes: murE (HNR46_002186, A0A840V0Q9)
  UDP-N-acetyl-alpha-D-muramoyl-L-alanyl-D-glutamate + meso-2,6-diaminopimelate + ATP = UDP-N-acetyl-alpha-D-muramoyl-L-alanyl-gamma-D-glutamyl-meso-2,6-diaminopimelate + ADP + phosphate + H(+) [RHEA:23676]
Member: phosphoserine phosphatase (EC 3.1.3.3). Genes: HNR46_000247 (A0A840UYW8)
  O-phospho-D-serine + H2O = D-serine + phosphate [RHEA:24873]
  O-phospho-L-serine + H2O = L-serine + phosphate [RHEA:21208]
Member: UDP-N-acetylmuramoyl-tripeptide--D-alanyl-D-alanine ligase (EC 6.3.2.10). Genes: murF (HNR46_002187, A0A840VB89)
  D-alanyl-D-alanine + UDP-N-acetyl-alpha-D-muramoyl-L-alanyl-gamma-D-glutamyl-meso-2,6-diaminopimelate + ATP = UDP-N-acetyl-alpha-D-muramoyl-L-alanyl-gamma-D-glutamyl-meso-2,6-diaminopimeloyl-D-alanyl-D-alanine + ADP + phosphate + H(+) [RHEA:28374]
Member: phospho-N-acetylmuramoyl-pentapeptide-transferase (EC 2.7.8.13). Genes: mraY (HNR46_002188, A0A840VDP6)
  UDP-N-acetyl-alpha-D-muramoyl-L-alanyl-gamma-D-glutamyl-meso-2,6-diaminopimeloyl-D-alanyl-D-alanine + di-trans,octa-cis-undecaprenyl phosphate = di-trans,octa-cis-undecaprenyl diphospho-N-acetyl-alpha-D-muramoyl-L-alanyl-D-glutamyl-meso-2,6-diaminopimeloyl-D-alanyl-D-alanine + UMP [RHEA:28386]
Member: undecaprenyldiphospho-muramoylpentapeptide beta-N-acetylglucosaminyltransferase (EC 2.4.1.227). Genes: murG (HNR46_002576, A0A840VHX4)
  di-trans,octa-cis-undecaprenyl diphospho-N-acetyl-alpha-D-muramoyl-L-alanyl-D-glutamyl-meso-2,6-diaminopimeloyl-D-alanyl-D-alanine + UDP-N-acetyl-alpha-D-glucosamine = di-trans,octa-cis-undecaprenyl diphospho-[N-acetyl-alpha-D-glucosaminyl-(1->4)]-N-acetyl-alpha-D-muramoyl-L-alanyl-D-glutamyl-meso-2,6-diaminopimeloyl-D-alanyl-D-alanine + UDP + H(+) [RHEA:31227]
Other members. Genes: HNR46_001279 (A0A840UZ75), HNR46_000470 (A0A840UZI9), HNR46_002620 (A0A840V304), HNR46_003537 (A0A840V5N8), HNR46_003813 (A0A840V6F2), HNR46_000786 (A0A840V734), murJ (HNR46_003757, A0A840V8W3), HNR46_001354 (A0A840VB04), HNR46_002744 (A0A840VCZ3)
